# Novobiocin biosynthesis - Thiomicrolovo sulfuroxydans
KEGG pathway tsul00401
Organism: Thiomicrolovo sulfuroxydans (Prokaryotes > Bacteria > Campylobacterota > Thiomicrolovo)
The steps and any description are KEGG's general ones. This genome's genes are matched to them by orthology.
Only part of this genome's gene assignments is listed here.
Class: Metabolism > Biosynthesis of other secondary metabolites

Reactions:
  L-Tyrosine <=> 3-(4-Hydroxyphenyl)pyruvate. L-Tyrosine + 2-Oxoglutarate <=> 3-(4-Hydroxyphenyl)pyruvate + L-Glutamate (R00734, EC 2.6.1.1, 2.6.1.9). Catalysed by aspartate aminotransferase: LOH54_05175; histidinol-phosphate aminotransferase: hisC (LOH54_10945).
  Prephenate => 3-(4-Hydroxyphenyl)pyruvate. Prephenate + NAD+ <=> 3-(4-Hydroxyphenyl)pyruvate + CO2 + NADH + H+ (R01728, EC 1.3.1.12). Catalysed by prephenate dehydrogenase: LOH54_09790.
